Organism: Homo sapiens

Components:
1. TCL1A (T-cell leukemia/lymphoma protein 1A, UniProt P56279)
2. ODR4 (Protein odr-4 homolog, UniProt Q5SWX8)
3. DNMT3B (DNA (cytosine-5)-methyltransferase 3B, UniProt Q9UBC3)
4. PCDHA4 (Protocadherin alpha-4, UniProt Q9UN74)
5. DNMT3A (DNA (cytosine-5)-methyltransferase 3A, UniProt Q9Y6K1)

hu.MAP: huMAP3_02153.1
Evidence: machine learning method evidence used in automatic assertion (ECO:0008004)

Complex: Predicted complex DNMT3A-DNMT3B-ODR4-PCDHA4 and others
Complex Portal accession: CPX-22312